Organism: Tabrizicola piscis. Proteins placed by automatic annotation (unreviewed entries).

Member: D-alanine--D-alanine ligase (EC 6.3.2.4). Genes: ddl (EI545_16890, A0A3S8U9W2)
  2 D-alanine + ATP = D-alanyl-D-alanine + ADP + phosphate + H(+) [RHEA:11224]
Member: UDP-N-acetylmuramate dehydrogenase (EC 1.3.1.98). Genes: murB (EI545_16885, A0A3S8U9V2)
  UDP-N-acetyl-alpha-D-muramate + NADP(+) = UDP-N-acetyl-3-O-(1-carboxyvinyl)-alpha-D-glucosamine + NADPH + H(+) [RHEA:12248]
Member: glutamate racemase (EC 5.1.1.3). Genes: murI (EI545_20045, A0A3S8UB19)
  L-glutamate = D-glutamate [RHEA:12813]
Member: UDP-N-acetylmuramoyl-L-alanine--D-glutamate ligase (EC 6.3.2.9). Genes: murD (EI545_16810, A0A3S8U9Q8)
  UDP-N-acetyl-alpha-D-muramoyl-L-alanine + D-glutamate + ATP = UDP-N-acetyl-alpha-D-muramoyl-L-alanyl-D-glutamate + ADP + phosphate + H(+) [RHEA:16429]
Member: UDP-N-acetylglucosamine 1-carboxyvinyltransferase (EC 2.5.1.7). Genes: murA (EI545_06295, A0A3S8U4C6)
  phosphoenolpyruvate + UDP-N-acetyl-alpha-D-glucosamine = UDP-N-acetyl-3-O-(1-carboxyvinyl)-alpha-D-glucosamine + phosphate [RHEA:18681]
Member: UDP-N-acetylmuramate--L-alanine ligase (EC 6.3.2.8). Genes: murC (EI545_16865, A0A3S8U9R4)
  UDP-N-acetyl-alpha-D-muramate + L-alanine + ATP = UDP-N-acetyl-alpha-D-muramoyl-L-alanine + ADP + phosphate + H(+) [RHEA:23372]
Member: UDP-N-acetylmuramoyl-L-alanyl-D-glutamate--2,6-diaminopimelate ligase (EC 6.3.2.13). Genes: murE (EI545_16795, A0A3S8U9R8)
  UDP-N-acetyl-alpha-D-muramoyl-L-alanyl-D-glutamate + meso-2,6-diaminopimelate + ATP = UDP-N-acetyl-alpha-D-muramoyl-L-alanyl-gamma-D-glutamyl-meso-2,6-diaminopimelate + ADP + phosphate + H(+) [RHEA:23676]
Member: peptidoglycan glycosyltransferase (EC 2.4.99.28). Genes: rodA (EI545_07390, A0A3S8U4Y5), EI545_09060 (A0A3S8U5L8), mtgA (EI545_11200, A0A3S8U758), EI545_19845 (A0A3S8UAY1), pbpC (EI545_02945, A0A3S8UBL9)
  [GlcNAc-(1->4)-Mur2Ac(oyl-L-Ala-gamma-D-Glu-L-Lys-D-Ala-D-Ala)](n)-di-trans,octa-cis-undecaprenyl diphosphate + beta-D-GlcNAc-(1->4)-Mur2Ac(oyl-L-Ala-gamma-D-Glu-L-Lys-D-Ala-D-Ala)-di-trans,octa-cis-undecaprenyl diphosphate = [GlcNAc-(1->4)-Mur2Ac(oyl-L-Ala-gamma-D-Glu-L-Lys-D-Ala-D-Ala)](n+1)-di-trans,octa-cis-undecaprenyl diphosphate + di-trans,octa-cis-undecaprenyl diphosphate + H(+) [RHEA:23708]
Member: UDP-N-acetylmuramoyl-tripeptide--D-alanyl-D-alanine ligase (EC 6.3.2.10). Genes: murF (EI545_16800, A0A3S8U9N8)
  D-alanyl-D-alanine + UDP-N-acetyl-alpha-D-muramoyl-L-alanyl-gamma-D-glutamyl-meso-2,6-diaminopimelate + ATP = UDP-N-acetyl-alpha-D-muramoyl-L-alanyl-gamma-D-glutamyl-meso-2,6-diaminopimeloyl-D-alanyl-D-alanine + ADP + phosphate + H(+) [RHEA:28374]
Member: phospho-N-acetylmuramoyl-pentapeptide-transferase (EC 2.7.8.13). Genes: mraY (EI545_16805, A0A3S8UA53)
  UDP-N-acetyl-alpha-D-muramoyl-L-alanyl-gamma-D-glutamyl-meso-2,6-diaminopimeloyl-D-alanyl-D-alanine + di-trans,octa-cis-undecaprenyl phosphate = di-trans,octa-cis-undecaprenyl diphospho-N-acetyl-alpha-D-muramoyl-L-alanyl-D-glutamyl-meso-2,6-diaminopimeloyl-D-alanyl-D-alanine + UMP [RHEA:28386]
Member: undecaprenyldiphospho-muramoylpentapeptide beta-N-acetylglucosaminyltransferase (EC 2.4.1.227). Genes: murG (EI545_16860, A0A3S8U9R7)
  di-trans,octa-cis-undecaprenyl diphospho-N-acetyl-alpha-D-muramoyl-L-alanyl-D-glutamyl-meso-2,6-diaminopimeloyl-D-alanyl-D-alanine + UDP-N-acetyl-alpha-D-glucosamine = di-trans,octa-cis-undecaprenyl diphospho-[N-acetyl-alpha-D-glucosaminyl-(1->4)]-N-acetyl-alpha-D-muramoyl-L-alanyl-D-glutamyl-meso-2,6-diaminopimeloyl-D-alanyl-D-alanine + UDP + H(+) [RHEA:31227]
Other members. Genes: amj (EI545_02300, A0A3S8U2H8), EI545_06535 (A0A3S8U4M2), EI545_08425 (A0A3S8U5B2), EI545_09675 (A0A3S8U6A0), EI545_09535 (A0A3S8U6B5), EI545_10650 (A0A3S8U6G3), EI545_10640 (A0A3S8U6V9), EI545_13265 (A0A3S8U821), murJ (EI545_13950, A0A3S8U8I8), EI545_20210 (A0A3S8UBK6), EI545_02385 (A0A3S8UBP0), EI545_20255 (A0A3S8UCG2), EI545_20370 (A0A3S8UCG7), EI545_20500 (A0A3S8UCP0), EI545_20375 (A0A3S8UCT3)

Pathway: peptidoglycan biosynthesis (cell wall biogenesis) in Tabrizicola piscis.
